Organism: Streptococcus urinalis 2285-97. Proteins placed by automatic annotation (unreviewed entries).

Sub-pathway: D-ribose 5-phosphate from D-ribulose 5-phosphate (non-oxidative stage)
Step 1 of 1: ribose-5-phosphate isomerase (EC 5.3.1.6). Genes: rpiA (STRUR_1341, G5KGL7)
  aldehydo-D-ribose 5-phosphate = D-ribulose 5-phosphate [RHEA:14657]

Sub-pathway: D-glyceraldehyde 3-phosphate and beta-D-fructose 6-phosphate from D-ribose 5-phosphate and D-xylulose 5-phosphate (non-oxidative stage)
Step 2 of 3: transaldolase (EC 2.2.1.2). Genes: fsa (STRUR_0460, G5KCM5)
  D-sedoheptulose 7-phosphate + D-glyceraldehyde 3-phosphate = D-erythrose 4-phosphate + beta-D-fructose 6-phosphate [RHEA:17053]

Pathway: pentose phosphate pathway (carbohydrate degradation) in Streptococcus urinalis 2285-97.
